A KEGG organism pathway
Organism: Liolophura japonica (common chiton) (Eukaryotes > Animals > other Protostomes > Mollusks)
Derived from the reference map by orthology, which does not show that the pathway is active here.
Only part of this genome's gene assignments is listed here.

Reaction sequence 1 (genes listed for only part of it)
1. [Protein]-L-serine + UDP-N-acetyl-D-galactosamine => Tn antigen. Reaction R05907.
2. Tn antigen => Thomsen-Friedenreich antigen. UDP-D-galactose + Tn antigen <=> UDP + Thomsen-Friedenreich antigen (R05908, EC 2.4.1.122). Catalysed by glycoprotein-N-acetylgalactosamine 3-beta-galactosyltransferase: 135478216.
3. Thomsen-Friedenreich antigen => (Gal)1 (GalNAc)1 (GlcNAc)1 (Ser/Thr)1. UDP-N-acetyl-D-glucosamine + Thomsen-Friedenreich antigen <=> UDP + G00025 (R05912, EC 2.4.1.102). Catalysed by beta-1,3-galactosyl-O-glycosyl-glycoprotein beta-1,6-N-acetylglucosaminyltransferase: 135461748, 135463778, 135466222; N-acetylglucosaminyltransferase 3, mucin type: 135465437.
4. From the product of step 1: Tn antigen => (GalNAc)1 (GlcNAc)1 (Ser/Thr)1. Reaction R05909.
5. (GalNAc)1 (GlcNAc)1 (Ser/Thr)1 => (GalNAc)1 (GlcNAc)2 (Ser/Thr)1. UDP-N-acetyl-D-glucosamine + G00028 <=> UDP + G00029 (R05915, EC 2.4.1.148). Catalysed by N-acetylglucosaminyltransferase 3, mucin type: 135465437.
6. From the product of step 1: Tn antigen => (GalNAc)1 (GlcNAc)1 (Ser/Thr)1. UDP-N-acetyl-D-glucosamine + Tn antigen <=> UDP + G00031 (R05910, EC 2.4.1.102). Catalysed by beta-1,3-galactosyl-O-glycosyl-glycoprotein beta-1,6-N-acetylglucosaminyltransferase: 135461748, 135463778, 135466222.

This pathway is Mucin type O-glycan biosynthesis - Liolophura japonica (common chiton).
KEGG pathway ljp00512
Class: Metabolism > Glycan biosynthesis and metabolism
